Organism: Punica granatum
Source: MapMan bin assignment (PLAZA 5.0)

EIF1 assembly factor activity (4):
PGR031G1833, PGR042G1844, PGR142G0246, PGR083G1375

EIF2 Met-tRNA binding factor activity (17):
PGR004G0092, PGR004G1201, PGR004G1585, PGR004G2196, PGR031G0954, PGR031G1647, PGR031G2016, PGR031G2727, PGR042G3327, PGR044G1387, PGR044G1797, PGR083G0732, PGR083G2054, PGR102G0694, PGR102G1412, PGR119G1052, PGR142G0786

EIF3 binding (16):
PGR042G0252 PGR042G1487 PGR004G0056 PGR044G2637 PGR004G2724 PGR031G1858 PGR031G2892 PGR044G1586 PGR119G1277 PGR044G0899 PGR142G3882 PGR042G2561 PGR044G1890 PGR004G2306 PGR142G3194 PGR042G0006

MapMan bin: Protein biosynthesis > translation initiation > Pre-Initiation Complex (PIC) module
Identifier: 17.4.1
Parent bin: Protein biosynthesis > translation initiation
Child terms with annotated genes: Protein biosynthesis > translation initiation > Pre-Initiation Complex (PIC) module > eIF1 PIC assembly factor activity (4); Protein biosynthesis > translation initiation > Pre-Initiation Complex (PIC) module > eIF2 Met-tRNA binding factor activity (17); Protein biosynthesis > translation initiation > Pre-Initiation Complex (PIC) module > eIF3 mRNA-to-PIC binding complex (16)
